MapMan bin: Protein modification > lipidation > glycophosphatidylinositol (GPI) anchor addition > GPI pre-assembly > mannosyltransferase-I complex > stabilizing component PIG-X
Species: Durio zibethinus
Database: MapMan bin assignment (PLAZA 5.0)
Identifier: 18.3.4.1.3.2
Parent bin: Protein modification > lipidation > glycophosphatidylinositol (GPI) anchor addition > GPI pre-assembly > mannosyltransferase-I complex

Genes assigned to this bin (1):
- Duzib084G0965
